Pathway: Folate transport and metabolism - Parageobacillus toebii NBRC 107807
KEGG pathway ptb04981
Organism: Parageobacillus toebii NBRC 107807 (Prokaryotes > Bacteria > Bacilli > Parageobacillus)
Genes are placed on KEGG's reference pathway by orthology. The organism may not use every step.
Class: Organismal Systems > Digestive system

Genes
  DER53_12485: dihydrofolate reductase [K00287; EC 1.5.1.3]
  metH (DER53_08155): methionine synthase [K00548; EC 2.1.1.13]
  thyA (DER53_12480): thymidylate synthase [K00560; EC 2.1.1.45]
  DER53_04080: serine hydroxymethyltransferase [K00600; EC 2.1.2.1]
